Organism: Lophiotrema nucula. Proteins placed by automatic annotation (unreviewed entries).

Sub-pathway: L-ornithine and urea from L-arginine
Step 1 of 1: arginase (EC 3.5.3.1). Genes: BDV96DRAFT_493168 (A0A6A5Z8Z8)
  L-arginine + H2O = urea + L-ornithine [RHEA:20569]

Pathway: urea cycle (nitrogen metabolism) in Lophiotrema nucula.
